MDP0000125317 targets (part 9 of 10)
Malus domestica, PlantRegMap

Method: promoter scan with the factor's binding motif, no further support

Genes with the motif in their promoter, continued:
MDP0000437643, MDP0000126710, MDP0000159550, MDP0000037814, MDP0000567275, MDP0000351809, MDP0000499658, MDP0000126158, MDP0000138824, MDP0000132451, MDP0000148221, MDP0000275811, MDP0000173837, MDP0000230603, MDP0000133266, MDP0000037777, MDP0000231210, MDP0000225180, MDP0000522839, MDP0000295766, MDP0000875621, MDP0000158888, MDP0000771803, MDP0000471250, MDP0000698017,
MDP0000320497, MDP0000307738, MDP0000240072, MDP0000255408, MDP0000212834, MDP0000211988, MDP0000261793, MDP0000273180, MDP0000170162, MDP0000240209, MDP0000866510, MDP0000671793, MDP0000217467, MDP0000234427, MDP0000291480, MDP0000598703, MDP0000257852, MDP0000360126, MDP0000175970, MDP0000165874, MDP0000271193, MDP0000521662, MDP0000157399, MDP0000285822, MDP0000669078,
MDP0000311951, MDP0000155887, MDP0000127976, MDP0000264993, MDP0000220790, MDP0000264371, MDP0000283858, MDP0000283522, MDP0000282331, MDP0000301275, MDP0000941928, MDP0000176147, MDP0000137583, MDP0000260742, MDP0000266215, MDP0000195053, MDP0000547434, MDP0000159359, MDP0000272502, MDP0000226405, MDP0000274400, MDP0000195879, MDP0000240921, MDP0000329773, MDP0000318069,
MDP0000277194, MDP0000178406, MDP0000160384, MDP0000200164, MDP0000141663, MDP0000281397, MDP0000268880, MDP0000153773, MDP0000201653, MDP0000174581, MDP0000397302, MDP0000316310, MDP0000250954, MDP0000945557, MDP0000124175, MDP0000170568, MDP0000263150, MDP0000479478, MDP0000767331, MDP0000922701, MDP0000252703, MDP0000118766, MDP0000517760, MDP0000309227, MDP0000181143,
MDP0000133507, MDP0000154613, MDP0000798156, MDP0000348397, MDP0000293780, MDP0000541305, MDP0000605712, MDP0000143173, MDP0000569551, MDP0000130670, MDP0000159228, MDP0000206348, MDP0000304488, MDP0000287433, MDP0000291845, MDP0000174656, MDP0000512495, MDP0000645274, MDP0000194633, MDP0000728753, MDP0000275564, MDP0000145879, MDP0000433170, MDP0000226074, MDP0000860403,
MDP0000138669, MDP0000556214, MDP0000222318, MDP0000321755, MDP0000161903, MDP0000218737, MDP0000919589, MDP0000765213, MDP0000316083, MDP0000119199, MDP0000232803, MDP0000295793, MDP0000296619, MDP0000306302, MDP0000444961, MDP0000368544, MDP0000128464, MDP0000309356, MDP0000282151, MDP0000198064, MDP0000885737, MDP0000313987, MDP0000207491, MDP0000255146, MDP0000229861,
MDP0000805369, MDP0000510089, MDP0000221924, MDP0000143779, MDP0000670560, MDP0000231837, MDP0000481803, MDP0000294381, MDP0000198103, MDP0000230768, MDP0000321679, MDP0000173700, MDP0000136298, MDP0000237039, MDP0000241938, MDP0000273121, MDP0000771577, MDP0000488621, MDP0000312778, MDP0000184998, MDP0000142103, MDP0000267178, MDP0000334041, MDP0000252776, MDP0000372694,
MDP0000583650, MDP0000635701, MDP0000220273, MDP0000184361, MDP0000819805, MDP0000416706, MDP0000274162, MDP0000324991, MDP0000934741, MDP0000905888, MDP0000209621, MDP0000120742, MDP0000286595, MDP0000282267, MDP0000211241, MDP0000146797, MDP0000241469, MDP0000210843, MDP0000125043, MDP0000646963, MDP0000744678, MDP0000169259, MDP0000214880, MDP0000221281, MDP0000724859,
MDP0000800344, MDP0000830325, MDP0000231748, MDP0000131123, MDP0000149405, MDP0000242569, MDP0000234834, MDP0000654260, MDP0000145183, MDP0000432642, MDP0000281518, MDP0000941301, MDP0000319282, MDP0000181072, MDP0000618774, MDP0000326493, MDP0000121265, MDP0000290650, MDP0000270204, MDP0000167767, MDP0000125819, MDP0000036030, MDP0000253904, MDP0000198908, MDP0000290618,
MDP0000253287, MDP0000289508, MDP0000472894, MDP0000138129, MDP0000628093, MDP0000233935, MDP0000129648, MDP0000295586, MDP0000223258, MDP0000214329, MDP0000266029, MDP0000452936, MDP0000293845, MDP0000232830, MDP0000151437, MDP0000187805, MDP0000234699, MDP0000198183, MDP0000316513, MDP0000204127, MDP0000682490, MDP0000196574, MDP0000148778, MDP0000204893, MDP0000308628,
MDP0000770059, MDP0000222340, MDP0000233825, MDP0000205256, MDP0000927700, MDP0000183172, MDP0000181606, MDP0000339588, MDP0000238035, MDP0000821561, MDP0000320992, MDP0000189196, MDP0000130422, MDP0000162845, MDP0000185086, MDP0000305112, MDP0000248104, MDP0000541405, MDP0000321783, MDP0000264186, MDP0000255976, MDP0000205057, MDP0000263920, MDP0000178921, MDP0000240183,
MDP0000295593, MDP0000177547, MDP0000317679, MDP0000872376, MDP0000234390, MDP0000272421, MDP0000139081, MDP0000140263, MDP0000086480, MDP0000336128, MDP0000129639, MDP0000122978, MDP0000123004, MDP0000368356, MDP0000372941, MDP0000478464, MDP0000200253, MDP0000351855, MDP0000353964, MDP0000119457, MDP0000253316, MDP0000694562, MDP0000352325, MDP0000147418, MDP0000321326,
MDP0000522955, MDP0000903511, MDP0000319251, MDP0000885048, MDP0000315936, MDP0000183002, MDP0000223032, MDP0000140949, MDP0000188801, MDP0000951501, MDP0000167620, MDP0000170476, MDP0000287751, MDP0000270993, MDP0000126627, MDP0000290004, MDP0000216660, MDP0000710436, MDP0000196666, MDP0000191837, MDP0000768683, MDP0000278400, MDP0000149686, MDP0000412888, MDP0000175028,
MDP0000293045, MDP0000214930, MDP0000156440, MDP0000482384, MDP0000151871, MDP0000340713, MDP0000179049, MDP0000245985, MDP0000234830, MDP0000320551, MDP0000201966, MDP0000175441, MDP0000261921, MDP0000479436, MDP0000246935, MDP0000687155, MDP0000207828, MDP0000286528, MDP0000220419, MDP0000243470, MDP0000182587, MDP0000553959, MDP0000279653, MDP0000752918, MDP0000131485,
MDP0000272983, MDP0000166320, MDP0000166405, MDP0000581271, MDP0000228839, MDP0000308112, MDP0000902935, MDP0000516992, MDP0000171881, MDP0000285848, MDP0000313842, MDP0000414829, MDP0000182310, MDP0000346226, MDP0000635147, MDP0000729863, MDP0000403797, MDP0000787172, MDP0000232788, MDP0000788493, MDP0000246319, MDP0000198300, MDP0000307743, MDP0000231565, MDP0000373890,
MDP0000281417, MDP0000135680, MDP0000162506, MDP0000632173, MDP0000211777, MDP0000608245, MDP0000774227, MDP0000197545, MDP0000835003, MDP0000279176, MDP0000182036, MDP0000884621, MDP0000254198, MDP0000851569, MDP0000755849, MDP0000624773, MDP0000124243, MDP0000156706, MDP0000140959, MDP0000866809, MDP0000566625, MDP0000197826, MDP0000499049, MDP0000195122, MDP0000318390,
MDP0000171121, MDP0000289279, MDP0000551492, MDP0000136651, MDP0000859733, MDP0000508254, MDP0000304278, MDP0000202669, MDP0000392374, MDP0000168790, MDP0000932292, MDP0000321057, MDP0000344521, MDP0000947249, MDP0000440005, MDP0000144724, MDP0000202827, MDP0000772832, MDP0000445373, MDP0000170902, MDP0000173539, MDP0000121680, MDP0000448655, MDP0000307798, MDP0000172982,
MDP0000022745, MDP0000913920, MDP0000715817, MDP0000387702, MDP0000225975, MDP0000183828, MDP0000136398, MDP0000644109, MDP0000344643, MDP0000198209, MDP0000839921, MDP0000766961, MDP0000299946, MDP0000719295, MDP0000294642, MDP0000181178, MDP0000205199, MDP0000214339, MDP0000260362, MDP0000297583, MDP0000147986, MDP0000133570, MDP0000235302, MDP0000198037, MDP0000193947,
MDP0000652584, MDP0000144285, MDP0000814056, MDP0000189558, MDP0000214139, MDP0000331808, MDP0000826016, MDP0000506753, MDP0000312617, MDP0000244949, MDP0000195352, MDP0000336201, MDP0000146760, MDP0000691789, MDP0000723934, MDP0000146893, MDP0000757833, MDP0000191584, MDP0000150079, MDP0000303068, MDP0000819602, MDP0000135723, MDP0000580210, MDP0000890302, MDP0000706379,
MDP0000217063, MDP0000169895, MDP0000185276, MDP0000334293, MDP0000190010, MDP0000673917, MDP0000172171, MDP0000185796, MDP0000163533, MDP0000143596, MDP0000241444, MDP0000344978, MDP0000169388, MDP0000257271, MDP0000287351, MDP0000251730, MDP0000235784, MDP0000647595, MDP0000147538, MDP0000147468, MDP0000559191, MDP0000121615, MDP0000186550, MDP0000655780, MDP0000580900,
MDP0000135125, MDP0000290272, MDP0000292695, MDP0000235017, MDP0000220114, MDP0000643975, MDP0000060869, MDP0000242750, MDP0000761734, MDP0000195599, MDP0000804620, MDP0000231266, MDP0000585979, MDP0000121474, MDP0000220675, MDP0000662618, MDP0000123104, MDP0000267827, MDP0000467211, MDP0000246151, MDP0000154788, MDP0000550992, MDP0000180038, MDP0000597218, MDP0000297900,
MDP0000198333, MDP0000263460, MDP0000172827, MDP0000132751, MDP0000226962, MDP0000687763, MDP0000270602, MDP0000357126, MDP0000170847, MDP0000684169, MDP0000161081, MDP0000193696, MDP0000206430, MDP0000232004, MDP0000186482, MDP0000125038, MDP0000197683, MDP0000284794, MDP0000578487, MDP0000214697, MDP0000239330, MDP0000143636, MDP0000223864, MDP0000739952, MDP0000607436,
MDP0000342912, MDP0000153379, MDP0000906921, MDP0000313984, MDP0000521309, MDP0000140621, MDP0000181742, MDP0000263855, MDP0000516523, MDP0000177850, MDP0000635134, MDP0000202898, MDP0000138914, MDP0000250945, MDP0000691779, MDP0000147526, MDP0000945712, MDP0000242554, MDP0000901835, MDP0000942272, MDP0000607330, MDP0000409061, MDP0000866270, MDP0000214365, MDP0000271287,
MDP0000767097, MDP0000259723, MDP0000133612, MDP0000282443, MDP0000177068, MDP0000312830, MDP0000305450, MDP0000204080, MDP0000798346, MDP0000334362, MDP0000452899, MDP0000273501, MDP0000317119, MDP0000279892, MDP0000289511, MDP0000617779, MDP0000294108, MDP0000186168, MDP0000285539, MDP0000269614, MDP0000231650, MDP0000151252, MDP0000212806, MDP0000125742, MDP0000256496,
MDP0000217551, MDP0000129864, MDP0000135642, MDP0000304298, MDP0000898562, MDP0000797124, MDP0000244867, MDP0000180811, MDP0000662619, MDP0000467113, MDP0000221769, MDP0000160801, MDP0000335044, MDP0000257671, MDP0000273290, MDP0000282311, MDP0000684605, MDP0000263180, MDP0000141044, MDP0000234782, MDP0000566365, MDP0000137991, MDP0000296780, MDP0000847956, MDP0000300795,
MDP0000305453, MDP0000830076, MDP0000253900, MDP0000208486, MDP0000258071, MDP0000776715, MDP0000131549, MDP0000177278, MDP0000131051, MDP0000243097, MDP0000160365, MDP0000128045, MDP0000080874, MDP0000889482, MDP0000163755, MDP0000223440, MDP0000258414, MDP0000666604, MDP0000306453, MDP0000287530, MDP0000118780, MDP0000130030, MDP0000932091, MDP0000225672, MDP0000282660,
MDP0000191727, MDP0000219893, MDP0000153050, MDP0000319799, MDP0000167319, MDP0000317247, MDP0000199661, MDP0000170610, MDP0000783676, MDP0000268260, MDP0000288481, MDP0000307739, MDP0000358372, MDP0000180347, MDP0000653903, MDP0000393227, MDP0000168060, MDP0000781136, MDP0000374700, MDP0000269193, MDP0000324375, MDP0000206592, MDP0000224327, MDP0000142206, MDP0000209871,
MDP0000827008, MDP0000288576, MDP0000258829, MDP0000272286, MDP0000046978, MDP0000359597, MDP0000375210, MDP0000747687, MDP0000311950, MDP0000871371, MDP0000147702, MDP0000273532, MDP0000475069, MDP0000502952, MDP0000419442, MDP0000148178, MDP0000791550, MDP0000128463, MDP0000759650, MDP0000234766, MDP0000697468, MDP0000402529, MDP0000197049, MDP0000249894, MDP0000292982,
MDP0000309181, MDP0000308146, MDP0000134319, MDP0000150549, MDP0000552812, MDP0000190828, MDP0000667088, MDP0000760802, MDP0000793357, MDP0000305940, MDP0000261466, MDP0000174352, MDP0000302677, MDP0000340393, MDP0000602221, MDP0000267155, MDP0000279785, MDP0000163816, MDP0000281114, MDP0000598927, MDP0000937404, MDP0000919472, MDP0000143677, MDP0000906703, MDP0000878094,
MDP0000292348, MDP0000672471, MDP0000289843, MDP0000083486, MDP0000215328, MDP0000526261, MDP0000176996, MDP0000921005, MDP0000543445, MDP0000945028, MDP0000278738, MDP0000310222, MDP0000127162, MDP0000301080, MDP0000586088, MDP0000151457, MDP0000242611, MDP0000223968, MDP0000156301, MDP0000149719, MDP0000156184, MDP0000131979, MDP0000431602, MDP0000807107, MDP0000528081,
MDP0000597773, MDP0000302538, MDP0000272838, MDP0000228671, MDP0000144023, MDP0000123172, MDP0000316265, MDP0000194722, MDP0000812982, MDP0000320521, MDP0000206674, MDP0000186322, MDP0000141124, MDP0000209181, MDP0000274485, MDP0000213737, MDP0000221335, MDP0000216765, MDP0000244941, MDP0000142599, MDP0000286664, MDP0000249947, MDP0000244574, MDP0000128581, MDP0000061263,
MDP0000179288, MDP0000951848, MDP0000417937, MDP0000294262, MDP0000153589, MDP0000256282, MDP0000128576, MDP0000164846, MDP0000305371, MDP0000950316, MDP0000160092, MDP0000344536, MDP0000197624, MDP0000817038, MDP0000224825, MDP0000637839, MDP0000573244, MDP0000150270, MDP0000143656, MDP0000767171, MDP0000217081, MDP0000212234, MDP0000245379, MDP0000197472, MDP0000088540,
MDP0000129858, MDP0000254511, MDP0000839354, MDP0000466353, MDP0000277005, MDP0000212813, MDP0000608645, MDP0000340450, MDP0000266941, MDP0000297841, MDP0000144086, MDP0000288088, MDP0000379307, MDP0000496792, MDP0000379391, MDP0000441891, MDP0000321831, MDP0000241338, MDP0000334454, MDP0000675300, MDP0000232416, MDP0000268148, MDP0000284876, MDP0000205735, MDP0000673264,
MDP0000274344, MDP0000299565, MDP0000224607, MDP0000625181, MDP0000155847, MDP0000357731, MDP0000164046, MDP0000145686, MDP0000224255, MDP0000129765, MDP0000160507, MDP0000505439, MDP0000333070, MDP0000147848, MDP0000292218, MDP0000317703, MDP0000155332, MDP0000184544, MDP0000153032, MDP0000269956, MDP0000231799, MDP0000158876, MDP0000174818, MDP0000228613, MDP0000148187,
MDP0000288702, MDP0000151164, MDP0000168682, MDP0000298333, MDP0000120387, MDP0000315270, MDP0000219488, MDP0000148000, MDP0000138215, MDP0000120479, MDP0000230889, MDP0000298638, MDP0000195633, MDP0000315935, MDP0000157642, MDP0000240478, MDP0000140221, MDP0000588582, MDP0000564069, MDP0000125300, MDP0000574459, MDP0000755675, MDP0000782897, MDP0000675548, MDP0000468881,
MDP0000282431, MDP0000260107, MDP0000204390, MDP0000613170, MDP0000794913, MDP0000142781, MDP0000138771, MDP0000278293, MDP0000161542, MDP0000884055, MDP0000137539, MDP0000124669, MDP0000243912, MDP0000470728, MDP0000125401, MDP0000568273, MDP0000772634, MDP0000238018, MDP0000235013, MDP0000464286, MDP0000448817, MDP0000280885, MDP0000183252, MDP0000759299, MDP0000254752,
MDP0000466331, MDP0000310751, MDP0000320994, MDP0000203319, MDP0000646823, MDP0000218627, MDP0000146675, MDP0000249017, MDP0000193157, MDP0000403546, MDP0000137561, MDP0000750612, MDP0000294776, MDP0000848484, MDP0000188384, MDP0000266531, MDP0000812854, MDP0000275673, MDP0000213531, MDP0000228302, MDP0000252446, MDP0000249299, MDP0000238889, MDP0000694615, MDP0000148156,
MDP0000278447, MDP0000137919, MDP0000809452, MDP0000118739, MDP0000177726, MDP0000817339, MDP0000282506, MDP0000195609, MDP0000304032, MDP0000218088, MDP0000863147, MDP0000291597, MDP0000396403, MDP0000185591, MDP0000358370, MDP0000658667, MDP0000334844, MDP0000286665, MDP0000160372, MDP0000314884, MDP0000355114, MDP0000229128, MDP0000410930, MDP0000265785, MDP0000743939,
MDP0000280766, MDP0000328976, MDP0000149301, MDP0000167293, MDP0000578737, MDP0000238295, MDP0000282177, MDP0000173448, MDP0000572242, MDP0000297049, MDP0000645241, MDP0000622972, MDP0000139019, MDP0000167564, MDP0000611555, MDP0000546264, MDP0000189889, MDP0000304573, MDP0000699237, MDP0000839207, MDP0000444614, MDP0000176782, MDP0000467241, MDP0000267372, MDP0000181339,
MDP0000125860, MDP0000189592, MDP0000051852, MDP0000248927, MDP0000731391, MDP0000261953, MDP0000250395, MDP0000169874, MDP0000196182, MDP0000154828, MDP0000176241, MDP0000243243, MDP0000616831, MDP0000148869, MDP0000230214, MDP0000200132, MDP0000217633, MDP0000154580, MDP0000217497, MDP0000237435, MDP0000136632, MDP0000170959, MDP0000292651, MDP0000230995, MDP0000178196,
MDP0000172538, MDP0000336861, MDP0000253174, MDP0000490443, MDP0000297391, MDP0000178245, MDP0000289041, MDP0000270132, MDP0000303255, MDP0000188868, MDP0000275060, MDP0000225404, MDP0000277802, MDP0000240599, MDP0000780740, MDP0000195559, MDP0000199266, MDP0000349997, MDP0000228367, MDP0000490627, MDP0000122099, MDP0000531623, MDP0000321444, MDP0000256650, MDP0000300139,
MDP0000252165, MDP0000214574, MDP0000934840, MDP0000571356, MDP0000130341, MDP0000761358, MDP0000308194, MDP0000699055, MDP0000607777, MDP0000343508, MDP0000178447, MDP0000231452, MDP0000134947, MDP0000262250, MDP0000121241, MDP0000278198, MDP0000867324, MDP0000395870, MDP0000557365, MDP0000166871, MDP0000254558, MDP0000123799, MDP0000061330, MDP0000243237, MDP0000320729,
MDP0000740071, MDP0000340653, MDP0000148548, MDP0000264959, MDP0000263844, MDP0000137034, MDP0000273966, MDP0000316327, MDP0000308074, MDP0000663024, MDP0000460066, MDP0000239614, MDP0000332648, MDP0000161487, MDP0000324718, MDP0000358944, MDP0000744050, MDP0000207337, MDP0000235957, MDP0000149657, MDP0000135637, MDP0000244806, MDP0000221463, MDP0000161346, MDP0000247378,
MDP0000142893, MDP0000286256, MDP0000123719, MDP0000305846, MDP0000451242, MDP0000355694, MDP0000304129, MDP0000231423, MDP0000277643, MDP0000206189, MDP0000685311, MDP0000180655, MDP0000548055, MDP0000733075, MDP0000284699, MDP0000130334, MDP0000250515, MDP0000408971, MDP0000616506, MDP0000451184, MDP0000858615, MDP0000410264, MDP0000689999, MDP0000171374, MDP0000312936,
MDP0000175443, MDP0000868659, MDP0000542367, MDP0000222020, MDP0000324162, MDP0000263333, MDP0000617759, MDP0000171684, MDP0000127732, MDP0000314471, MDP0000622205, MDP0000150261, MDP0000225491, MDP0000265371, MDP0000141009, MDP0000196616, MDP0000252855, MDP0000226637, MDP0000215219, MDP0000269525, MDP0000658191, MDP0000184670, MDP0000151484, MDP0000865477, MDP0000768821,
MDP0000932002, MDP0000288199, MDP0000235902, MDP0000290663, MDP0000851852, MDP0000261127, MDP0000938928, MDP0000253782, MDP0000225668, MDP0000172579, MDP0000257331, MDP0000734433, MDP0000222474, MDP0000194930, MDP0000345543, MDP0000261306, MDP0000720497, MDP0000207520, MDP0000168871, MDP0000179069, MDP0000378945, MDP0000871412, MDP0000132671, MDP0000067999, MDP0000122922,
MDP0000299010, MDP0000185103, MDP0000310842, MDP0000281525, MDP0000252045, MDP0000745312, MDP0000131938, MDP0000291555, MDP0000322416, MDP0000291630, MDP0000762703, MDP0000250951, MDP0000282003, MDP0000380874, MDP0000308515, MDP0000223942, MDP0000231454, MDP0000211294, MDP0000151033, MDP0000249980, MDP0000144890, MDP0000282387, MDP0000210966, MDP0000276649, MDP0000428284,
MDP0000264806, MDP0000787909, MDP0000345477, MDP0000159111, MDP0000536806, MDP0000217510, MDP0000559225, MDP0000164706, MDP0000137740, MDP0000305814, MDP0000860251, MDP0000243236, MDP0000262976, MDP0000222305, MDP0000229741, MDP0000266030, MDP0000192879, MDP0000220716, MDP0000287040, MDP0000274298, MDP0000209004, MDP0000549234, MDP0000295612, MDP0000152086, MDP0000175309,
MDP0000243071, MDP0000195773, MDP0000178395, MDP0000418690, MDP0000119019, MDP0000783061, MDP0000243056, MDP0000176058, MDP0000494542, MDP0000263011, MDP0000287331, MDP0000932518, MDP0000629122, MDP0000163138, MDP0000258592, MDP0000739927, MDP0000293205, MDP0000148249, MDP0000174537, MDP0000566760, MDP0000210970, MDP0000164154, MDP0000310262, MDP0000651448, MDP0000228799,
MDP0000302585, MDP0000631583, MDP0000195675, MDP0000177291, MDP0000272612, MDP0000190275, MDP0000220519, MDP0000140099, MDP0000181608, MDP0000184195, MDP0000195997, MDP0000189569, MDP0000327778, MDP0000179374, MDP0000230253, MDP0000118825, MDP0000178508, MDP0000527802, MDP0000273111, MDP0000355440, MDP0000298557, MDP0000302320, MDP0000258977, MDP0000871361, MDP0000312613,
MDP0000542368, MDP0000910648, MDP0000304208, MDP0000364776, MDP0000245346, MDP0000272783, MDP0000270640, MDP0000378041, MDP0000297191, MDP0000120450, MDP0000333903, MDP0000279573, MDP0000623346, MDP0000299198, MDP0000157852, MDP0000186552, MDP0000745725, MDP0000254174, MDP0000778359, MDP0000869751, MDP0000144360, MDP0000214252, MDP0000219279, MDP0000215747, MDP0000938038,
MDP0000700452, MDP0000180266, MDP0000256208, MDP0000177183, MDP0000147216, MDP0000926265, MDP0000268525, MDP0000177294, MDP0000908071, MDP0000552429, MDP0000568851, MDP0000859897, MDP0000813996, MDP0000200836, MDP0000547069, MDP0000322668, MDP0000362139, MDP0000848657, MDP0000306200, MDP0000251219, MDP0000213002, MDP0000260150, MDP0000300384, MDP0000221318, MDP0000637694,
MDP0000480217, MDP0000192786, MDP0000154578, MDP0000422862, MDP0000831656, MDP0000693759, MDP0000077753, MDP0000232208, MDP0000178438, MDP0000540442, MDP0000600316, MDP0000311782, MDP0000251755, MDP0000216436, MDP0000170436, MDP0000178506, MDP0000748262, MDP0000135617, MDP0000711935, MDP0000134250, MDP0000239241, MDP0000252802, MDP0000331388, MDP0000306669, MDP0000255781,
MDP0000251363, MDP0000219495, MDP0000341161, MDP0000166365, MDP0000859683, MDP0000260393, MDP0000213746, MDP0000241561, MDP0000151619, MDP0000152718, MDP0000311542, MDP0000262734, MDP0000821124, MDP0000321005, MDP0000161624, MDP0000463867, MDP0000346284, MDP0000710731, MDP0000190017, MDP0000132567, MDP0000129717, MDP0000165503, MDP0000800338, MDP0000230346, MDP0000320802,
MDP0000177787, MDP0000197501, MDP0000428264, MDP0000926379, MDP0000345442, MDP0000935120, MDP0000089124, MDP0000551969, MDP0000315525, MDP0000585315, MDP0000209195, MDP0000213393, MDP0000299444, MDP0000161239, MDP0000952010, MDP0000222443, MDP0000136295, MDP0000153820, MDP0000258585, MDP0000318233, MDP0000154529, MDP0000261777, MDP0000128846, MDP0000181535, MDP0000157174,
MDP0000238062, MDP0000233229, MDP0000899816, MDP0000617016, MDP0000230915, MDP0000145269, MDP0000171308, MDP0000211670, MDP0000897855, MDP0000293200, MDP0000353778, MDP0000212194, MDP0000127678, MDP0000611903, MDP0000230836, MDP0000867280, MDP0000228273, MDP0000130173, MDP0000891103, MDP0000928605, MDP0000734535, MDP0000281154, MDP0000140578, MDP0000279528, MDP0000122321,
MDP0000232616, MDP0000133162, MDP0000257380, MDP0000176633, MDP0000178382, MDP0000139195, MDP0000338282, MDP0000912251, MDP0000793707, MDP0000147428, MDP0000204586, MDP0000486156, MDP0000345347, MDP0000611975, MDP0000697771, MDP0000243958, MDP0000146573, MDP0000266079, MDP0000189384, MDP0000217945, MDP0000275770, MDP0000464762, MDP0000183164, MDP0000363789, MDP0000237596,
MDP0000224106, MDP0000205630, MDP0000258694, MDP0000251057, MDP0000165646, MDP0000319167, MDP0000153807, MDP0000412419, MDP0000158229, MDP0000446003, MDP0000687597, MDP0000188216, MDP0000143951, MDP0000231971, MDP0000526854, MDP0000160348, MDP0000143462, MDP0000216267, MDP0000307103, MDP0000227084, MDP0000320276, MDP0000271021, MDP0000218284, MDP0000140178, MDP0000916920,
MDP0000203303, MDP0000136645, MDP0000207984, MDP0000145094, MDP0000316188, MDP0000632334, MDP0000261365, MDP0000216426, MDP0000044356, MDP0000223875, MDP0000245564, MDP0000140341, MDP0000344211, MDP0000162923, MDP0000152912, MDP0000168614, MDP0000256191, MDP0000319854, MDP0000689221, MDP0000497335, MDP0000902360, MDP0000212163, MDP0000355935, MDP0000297450, MDP0000344473,
MDP0000786181, MDP0000211271, MDP0000596458, MDP0000189695, MDP0000268730, MDP0000302115, MDP0000830882, MDP0000127625, MDP0000793264, MDP0000247725, MDP0000267951, MDP0000131308, MDP0000257670, MDP0000788345, MDP0000147523, MDP0000349479, MDP0000661416, MDP0000138216, MDP0000643679, MDP0000252638, MDP0000145972, MDP0000193231, MDP0000155224, MDP0000933477, MDP0000170853,
MDP0000363695, MDP0000308379, MDP0000186872, MDP0000582438, MDP0000319266, MDP0000202468, MDP0000333807, MDP0000242097, MDP0000231092, MDP0000177553, MDP0000173611, MDP0000188637, MDP0000211815, MDP0000302888, MDP0000262766, MDP0000840072, MDP0000528870, MDP0000281065, MDP0000195002, MDP0000353963, MDP0000197430, MDP0000223546, MDP0000213088, MDP0000233751, MDP0000930760,
MDP0000758317, MDP0000355609, MDP0000294868, MDP0000139560, MDP0000189191, MDP0000922473, MDP0000175314, MDP0000152410, MDP0000274016, MDP0000274009, MDP0000668914, MDP0000595081, MDP0000930530, MDP0000291748, MDP0000174910, MDP0000090045, MDP0000120847, MDP0000637728, MDP0000296213, MDP0000316985, MDP0000223216, MDP0000202014, MDP0000119283, MDP0000737324, MDP0000346449,
MDP0000350435, MDP0000294006, MDP0000180976, MDP0000918913, MDP0000175279, MDP0000223885, MDP0000600580, MDP0000179839, MDP0000458576, MDP0000150000, MDP0000179181, MDP0000155575, MDP0000870881, MDP0000133479, MDP0000408978, MDP0000537236, MDP0000159850, MDP0000151563, MDP0000233793, MDP0000320467, MDP0000253224, MDP0000167597, MDP0000351818, MDP0000136541, MDP0000232445,
MDP0000861858, MDP0000311788, MDP0000206346, MDP0000192401, MDP0000186558, MDP0000344829, MDP0000183958, MDP0000230828, MDP0000881125, MDP0000321483, MDP0000602757, MDP0000256847, MDP0000126184, MDP0000311808, MDP0000153075, MDP0000192014, MDP0000198534, MDP0000286750, MDP0000226104, MDP0000233392, MDP0000187830, MDP0000475729, MDP0000352413, MDP0000632327, MDP0000234480,
MDP0000129606, MDP0000293596, MDP0000392979, MDP0000126191, MDP0000920410, MDP0000256575, MDP0000171067, MDP0000357665, MDP0000391115, MDP0000359849, MDP0000263386, MDP0000190306, MDP0000802413, MDP0000140942, MDP0000201979, MDP0000238982, MDP0000533370, MDP0000634630, MDP0000212263, MDP0000120649, MDP0000542871, MDP0000204706, MDP0000129809, MDP0000627768, MDP0000804946,
MDP0000699043, MDP0000852334, MDP0000242203, MDP0000197455, MDP0000094767, MDP0000189193, MDP0000153203, MDP0000303198, MDP0000486799, MDP0000326390, MDP0000160578, MDP0000164160, MDP0000120013, MDP0000288682, MDP0000552093, MDP0000149943, MDP0000168903, MDP0000208491, MDP0000134495, MDP0000123632, MDP0000225524, MDP0000278427, MDP0000288971, MDP0000069231, MDP0000797241,
MDP0000321613, MDP0000123979, MDP0000167557, MDP0000929146, MDP0000160614, MDP0000123193, MDP0000305272, MDP0000873258, MDP0000136226, MDP0000270267, MDP0000233401, MDP0000452432, MDP0000231156, MDP0000143470, MDP0000211789, MDP0000356415, MDP0000285388, MDP0000208213, MDP0000307091, MDP0000268087, MDP0000298555, MDP0000594418, MDP0000307728, MDP0000123667, MDP0000201462,
MDP0000403867, MDP0000147931, MDP0000300295, MDP0000359307, MDP0000513733, MDP0000119427, MDP0000737054, MDP0000165979, MDP0000832787, MDP0000312687, MDP0000164653, MDP0000166808, MDP0000155901, MDP0000272463, MDP0000749285, MDP0000580715, MDP0000134649, MDP0000165135, MDP0000875479, MDP0000135230, MDP0000269520, MDP0000137415, MDP0000249034, MDP0000213392, MDP0000214384,
MDP0000556559, MDP0000276205, MDP0000248777, MDP0000178649, MDP0000266034, MDP0000151238, MDP0000177460, MDP0000230611, MDP0000320322, MDP0000182372, MDP0000630247, MDP0000362056, MDP0000143365, MDP0000188669, MDP0000824664, MDP0000141273, MDP0000903710, MDP0000452163, MDP0000186724, MDP0000663723, MDP0000309530, MDP0000158584, MDP0000130825, MDP0000486254, MDP0000152621,
MDP0000346700, MDP0000376704, MDP0000781533, MDP0000214795, MDP0000064350, MDP0000796985, MDP0000709455, MDP0000781188, MDP0000234270, MDP0000635687, MDP0000813339, MDP0000224974, MDP0000455689, MDP0000803911, MDP0000338689, MDP0000274958, MDP0000272631, MDP0000278599, MDP0000321215, MDP0000288054, MDP0000187812, MDP0000313382, MDP0000334857, MDP0000849116, MDP0000388929,
MDP0000832627, MDP0000285209, MDP0000818514, MDP0000155805, MDP0000269990, MDP0000694565, MDP0000880194, MDP0000623269, MDP0000148532, MDP0000212405, MDP0000336276, MDP0000683515, MDP0000285628, MDP0000726292, MDP0000256406, MDP0000262309, MDP0000835304, MDP0000328366, MDP0000271045, MDP0000297333, MDP0000207708, MDP0000234500, MDP0000149059, MDP0000214160, MDP0000317792,
MDP0000401777, MDP0000121822, MDP0000787916, MDP0000786650, MDP0000743595, MDP0000182297, MDP0000778925, MDP0000144441, MDP0000163903, MDP0000398765, MDP0000457940, MDP0000144294, MDP0000272331, MDP0000891698, MDP0000210852, MDP0000004565, MDP0000912081, MDP0000236618, MDP0000278118, MDP0000128611, MDP0000129011, MDP0000218819, MDP0000172275, MDP0000358478, MDP0000253553,
MDP0000168587, MDP0000154506, MDP0000333896, MDP0000399180, MDP0000713042, MDP0000536442, MDP0000138841, MDP0000485007, MDP0000522996, MDP0000270731, MDP0000184067, MDP0000694976, MDP0000262738, MDP0000558717, MDP0000202123, MDP0000180492, MDP0000284610, MDP0000320418, MDP0000206454, MDP0000217138, MDP0000125428, MDP0000372535, MDP0000309644, MDP0000135196, MDP0000359391,
MDP0000933936, MDP0000122158, MDP0000894463, MDP0000878006, MDP0000207842, MDP0000291608, MDP0000604285, MDP0000404429, MDP0000214984, MDP0000321593, MDP0000714611, MDP0000147684, MDP0000482754, MDP0000295643, MDP0000219220, MDP0000300217, MDP0000276626, MDP0000165052, MDP0000131759, MDP0000278749, MDP0000810262, MDP0000327079, MDP0000713248, MDP0000337954, MDP0000178571,
MDP0000144320, MDP0000191873, MDP0000280500, MDP0000403774, MDP0000789340, MDP0000218232, MDP0000880401, MDP0000258868, MDP0000836781, MDP0000155799, MDP0000734391, MDP0000174316, MDP0000213704, MDP0000305463, MDP0000146886, MDP0000185430, MDP0000253525, MDP0000945169, MDP0000907482, MDP0000215917, MDP0000179266, MDP0000605482, MDP0000152538, MDP0000324284, MDP0000320093,
MDP0000500806, MDP0000631106, MDP0000156866, MDP0000226879, MDP0000281526, MDP0000262736, MDP0000688533, MDP0000146639, MDP0000688900, MDP0000184743, MDP0000120608, MDP0000305510, MDP0000249611, MDP0000256696, MDP0000559766, MDP0000175962, MDP0000304685, MDP0000194223, MDP0000272980, MDP0000259640, MDP0000317475, MDP0000887913, MDP0000298022, MDP0000209147, MDP0000119604,
MDP0000291345, MDP0000470429, MDP0000286135, MDP0000227346, MDP0000863249, MDP0000205026, MDP0000519305, MDP0000132257, MDP0000291272, MDP0000120086, MDP0000269761, MDP0000356879, MDP0000197593, MDP0000341008, MDP0000141576, MDP0000129641, MDP0000271269, MDP0000164872, MDP0000881442, MDP0000226112, MDP0000269554, MDP0000727570, MDP0000302082, MDP0000283058, MDP0000265555
